A KEGG organism pathway
Organism: Flavobacterium ammoniigenes (Prokaryotes > Bacteria > Bacteroidota > Flavobacterium)
Derived from the reference map by orthology, which does not show that the pathway is active here.

Genes:
GENT5_15530: flagellar motor protein MotB [K02557]
GENT5_04550: cell envelope biogenesis protein OmpA [K02557]
rpoD (GENT5_01020): RNA polymerase sigma factor RpoD [K03086]
rpoN (GENT5_03510): RNA polymerase sigma-54 factor [K03092]

This pathway is Flagellar assembly - Flavobacterium ammoniigenes.
KEGG pathway fan02040
Class: Cellular Processes > Cell motility
